Phosphatidylethanolamine biosynthesis in Phyllobacterium pellucidum

Class: Phospholipid metabolism. Proteins placed by automatic annotation (unreviewed entries).

Sub-pathway: phosphatidylethanolamine from CDP-diacylglycerol
Step 2 of 2: phosphatidylserine decarboxylase (EC 4.1.1.65). Genes: psd (HQ945_02140, A0A849VJU1)
  a 1,2-diacyl-sn-glycero-3-phospho-L-serine + H(+) = a 1,2-diacyl-sn-glycero-3-phosphoethanolamine + CO2 [RHEA:20828]
